Pentose phosphate pathway - Kocuria varians
KEGG pathway kvr00030
Organism: Kocuria varians (Prokaryotes > Bacteria > Actinomycetota > Kocuria)
The steps and any description are KEGG's general ones. This genome's genes are matched to them by orthology.
Class: Metabolism > Carbohydrate metabolism

Pentose phosphate pathway (Pentose phosphate cycle) (module M00004, complete in this genome)
Step 1: beta-D-Glucose 6-phosphate => D-Glucono-1,5-lactone 6-phosphate. beta-D-Glucose 6-phosphate + NADP+ <=> D-Glucono-1,5-lactone 6-phosphate + NADPH + H+ (R02736, EC 1.1.1.363, 1.1.1.49). Catalysed by glucose-6-phosphate 1-dehydrogenase: zwf (CIB50_0000640), zwf2 (CIB50_0001912). Alternatively: beta-D-Glucose 6-phosphate + NAD+ <=> D-Glucono-1,5-lactone 6-phosphate + NADH + H+ (R10907, EC 1.1.1.363). Catalysed by glucose-6-phosphate 1-dehydrogenase: zwf, zwf2.
Step 2: D-Glucono-1,5-lactone 6-phosphate => 6-Phospho-D-gluconate. D-Glucono-1,5-lactone 6-phosphate + H2O <=> 6-Phospho-D-gluconate (R02035, EC 3.1.1.31). Catalysed by 6-phosphogluconolactonase: pgl (CIB50_0001914).
Step 3: 6-Phospho-D-gluconate => D-Ribulose 5-phosphate. 6-Phospho-D-gluconate + NADP+ <=> D-Ribulose 5-phosphate + CO2 + NADPH + H+ (R01528, EC 1.1.1.44). Catalysed by 6-phosphogluconate dehydrogenase: gnd (CIB50_0001655). Alternatively: 6-Phospho-D-gluconate + NAD+ <=> D-Ribulose 5-phosphate + CO2 + NADH + H+ (R10221, EC 1.1.1.343). Catalysed by 6-phosphogluconate dehydrogenase: gnd.
Step 4: D-Ribulose 5-phosphate <=> D-Xylulose 5-phosphate (R01529, EC 5.1.3.1). Catalysed by ribulose-phosphate 3-epimerase: rpe (CIB50_0001966).
Step 5: From the product of step 3: D-Ribulose 5-phosphate <=> D-Ribose 5-phosphate. D-Ribose 5-phosphate <=> D-Ribulose 5-phosphate (R01056, EC 5.3.1.6). Catalysed by ribose 5-phosphate isomerase B: rpiB (CIB50_0002060).
Step 6: D-Ribose 5-phosphate + D-Xylulose 5-phosphate <=> Sedoheptulose 7-phosphate + D-Glyceraldehyde 3-phosphate. Sedoheptulose 7-phosphate + D-Glyceraldehyde 3-phosphate <=> D-Ribose 5-phosphate + D-Xylulose 5-phosphate (R01641, EC 2.2.1.1). Catalysed by transketolase: tkt (CIB50_0001909).
Step 7: Sedoheptulose 7-phosphate + D-Glyceraldehyde 3-phosphate <=> D-Erythrose 4-phosphate + D-Fructose 6-phosphate (R08575, EC 2.2.1.2). Catalysed by transaldolase: tal (CIB50_0001910).
Step 8: D-Erythrose 4-phosphate + D-Xylulose 5-phosphate <=> D-Fructose 6-phosphate + D-Glyceraldehyde 3-phosphate. D-Fructose 6-phosphate + D-Glyceraldehyde 3-phosphate <=> D-Erythrose 4-phosphate + D-Xylulose 5-phosphate (R01067, EC 2.2.1.1). Catalysed by transketolase: tkt.
Step 9: D-Fructose 6-phosphate <=> alpha-D-Glucose 6-phosphate. alpha-D-Glucose 6-phosphate <=> D-Fructose 6-phosphate (R13199, EC 5.3.1.9). Catalysed by glucose-6-phosphate isomerase: pgi (CIB50_0001911).
Step 10: alpha-D-Glucose 6-phosphate <=> beta-D-Glucose 6-phosphate (R02739, EC 5.3.1.9). Catalysed by glucose-6-phosphate isomerase: pgi.

Formaldehyde assimilation, ribulose monophosphate pathway (module M00345, partly present)
Step 1: D-Ribulose 5-phosphate + Formaldehyde <=> D-arabino-Hex-3-ulose 6-phosphate. Reaction R05338. No gene is listed for this step.
Step 2: D-arabino-Hex-3-ulose 6-phosphate <=> D-Fructose 6-phosphate. Reaction R05339. No gene is listed for this step.
Step 3: D-Fructose 6-phosphate => D-Fructose 1,6-bisphosphate. ATP + D-Fructose 6-phosphate <=> ADP + D-Fructose 1,6-bisphosphate (R00756, EC 2.7.1.11). Catalysed by ATP-dependent phosphofructokinase / diphosphate-dependent phosphofructokinase: pfp (CIB50_0000112).
Step 4: D-Fructose 1,6-bisphosphate <=> D-Glyceraldehyde 3-phosphate. D-Fructose 1,6-bisphosphate <=> Glycerone phosphate + D-Glyceraldehyde 3-phosphate (R01068, EC 4.1.2.13). Catalysed by fructose-bisphosphate aldolase, class II: fba (CIB50_0000507).

Further reactions
D-Ribose 5-phosphate <=> 5-Phospho-alpha-D-ribose 1-diphosphate. ATP + D-Ribose 5-phosphate <=> AMP + 5-Phospho-alpha-D-ribose 1-diphosphate (R01049, EC 2.7.6.1). Catalysed by ribose-phosphate pyrophosphokinase: prs (CIB50_0001378).
D-Fructose 6-phosphate <=> D-Fructose 1,6-bisphosphate. Diphosphate + D-Fructose 6-phosphate <=> Orthophosphate + D-Fructose 1,6-bisphosphate (R00764, EC 2.7.1.90). Catalysed by ATP-dependent phosphofructokinase / diphosphate-dependent phosphofructokinase: pfp.
D-Fructose 1,6-bisphosphate => D-Fructose 6-phosphate. D-Fructose 1,6-bisphosphate + H2O <=> D-Fructose 6-phosphate + Orthophosphate (R00762, EC 3.1.3.11). Catalysed by fructose-1,6-bisphosphatase II: glpX (CIB50_0001348).
alpha-D-Glucose 6-phosphate <=> beta-D-Fructose 6-phosphate (R02740, EC 5.3.1.9). Catalysed by glucose-6-phosphate isomerase: pgi.
D-Gluconic acid => 6-Phospho-D-gluconate. ATP + D-Gluconic acid <=> ADP + 6-Phospho-D-gluconate (R01737, EC 2.7.1.12). Catalysed by gluconokinase: gntK (CIB50_0001015); gluconokinase: xylB_1 (CIB50_0000451).
alpha-D-Ribose 1-phosphate <=> D-Ribose 5-phosphate (R01057, EC 5.4.2.2). Catalysed by phosphoglucomutase: pgm (CIB50_0001133).
2-Deoxy-D-ribose 5-phosphate <=> D-Glyceraldehyde 3-phosphate. 2-Deoxy-D-ribose 5-phosphate <=> D-Glyceraldehyde 3-phosphate + Acetaldehyde (R01066, EC 4.1.2.4). Catalysed by deoxyribose-phosphate aldolase: deoC (CIB50_0001197).

Modules complete in this genome
Pentose phosphate pathway (Pentose phosphate cycle) (M00004)
PRPP biosynthesis, ribose-5P => PRPP (M00005)
Pentose phosphate pathway, oxidative phase, glucose-6P => ribulose-5P (M00006)
Pentose phosphate pathway, non-oxidative phase, fructose-6P => ribose-5P (M00007)
